# DNA damage response > homologous recombination repair (HR) > Smc5-Smc6 complex > NSE2-SMC5-SMC6 subcomplex

Organism: Populus trichocarpa
Source: MapMan bin assignment (PLAZA 5.0)

DNA damage response > homologous recombination repair (HR) > Smc5-Smc6 complex > NSE2-SMC5-SMC6 subcomplex > component SMC5 (1):
LOC7480063

DNA damage response > homologous recombination repair (HR) > Smc5-Smc6 complex > NSE2-SMC5-SMC6 subcomplex > component SMC6 (1):
- LOC7465500 (structural maintenance of chromosomes protein 6B)

DNA damage response > homologous recombination repair (HR) > Smc5-Smc6 complex > NSE2-SMC5-SMC6 subcomplex > SUMO-ligase component HYP2/NSE2 (1):
- LOC7454452 (E3 SUMO-protein ligase MMS21)

Identifier: 14.3.6.1
Parent bin: DNA damage response > homologous recombination repair (HR) > Smc5-Smc6 complex
Child terms with annotated genes: DNA damage response > homologous recombination repair (HR) > Smc5-Smc6 complex > NSE2-SMC5-SMC6 subcomplex > component SMC5 (1); DNA damage response > homologous recombination repair (HR) > Smc5-Smc6 complex > NSE2-SMC5-SMC6 subcomplex > component SMC6 (1); DNA damage response > homologous recombination repair (HR) > Smc5-Smc6 complex > NSE2-SMC5-SMC6 subcomplex > SUMO-ligase component HYP2/NSE2 (1)
